Organism: Leptosomus discolor. Proteins placed by automatic annotation (unreviewed entries).

Member: [acyl-carrier-protein] S-malonyltransferase (EC 2.3.1.39). Genes: N330_07972 (A0A091PXW5), N330_05215 (A0A091Q8R1)
  holo-[ACP] + malonyl-CoA = malonyl-[ACP] + CoA [RHEA:41792]
Member: very-long-chain (3R)-3-hydroxyacyl-CoA dehydratase (EC 4.2.1.134). Genes: N330_04047 (A0A091P7Y0), N330_09893 (A0A091PXD2)
  a very-long-chain (3R)-3-hydroxyacyl-CoA = a very-long-chain (2E)-enoyl-CoA + H2O [RHEA:45812]
  (3R)-hydroxyhexadecanoyl-CoA = (2E)-hexadecenoyl-CoA + H2O [RHEA:39159]

Pathway: fatty acid biosynthesis (lipid metabolism) in Leptosomus discolor.
